A KEGG organism pathway
Organism: Leptotrichia mesophila (Prokaryotes > Bacteria > Fusobacteriota > Leptotrichia)
Genes are placed on KEGG's reference pathway by orthology. The organism may not use every step.
Only part of this genome's gene assignments is listed here.

Reactions:
  O-Phospho-4-hydroxy-L-threonine => 4-Hydroxy-L-threonine. O-Phospho-4-hydroxy-L-threonine + H2O <=> 4-Hydroxy-L-threonine + Orthophosphate (R05086, EC 4.2.3.1). Catalysed by threonine synthase: thrC (AB8B23_03860).
  Pyridoxal => Pyridoxal phosphate. ATP + Pyridoxal <=> ADP + Pyridoxal phosphate (R00174, EC 2.7.1.35). Catalysed by pyridoxine kinase: pdxK (AB8B23_09665).
  Pyridoxine => Pyridoxine phosphate. ATP + Pyridoxine <=> ADP + Pyridoxine phosphate (R01909, EC 2.7.1.35). Catalysed by pyridoxine kinase: pdxK.
  Pyridoxamine => Pyridoxamine phosphate. ATP + Pyridoxamine <=> ADP + Pyridoxamine phosphate (R02493, EC 2.7.1.35). Catalysed by pyridoxine kinase: pdxK.

Name of this pathway: Vitamin B6 metabolism - Leptotrichia mesophila
KEGG pathway lmes00750
Class: Metabolism > Metabolism of cofactors and vitamins
